Protein sumoylation in Strix nigrolineata

Class: Protein modification. Proteins placed by automatic annotation (unreviewed entries).

Other members. Genes: Nsmce2 (CICNIG_R04080, A0A7K8V2B8), Pias2_0 (CICNIG_R14630, A0A7K8V2D5), Pias4 (CICNIG_R02268, A0A7K8VDN2), Pias3 (CICNIG_R01341, A0A7K8VML5), Pias1 (CICNIG_R02831, A0A7K8VTT3)
